Organism: Eucalyptus grandis
Source: MapMan bin assignment (PLAZA 5.0)

Genes assigned to this bin (3):
- LOC104432993 (glutamate decarboxylase 4)
- LOC104456398 (glutamate decarboxylase)
- LOC104449756 (glutamate decarboxylase)

MapMan bin: Amino acid metabolism > biosynthesis > glutamate family > glutamate-derived amino acids > gamma-aminobutyrate (GABA) > glutamate decarboxylase
Identifier: 4.1.1.1.3.1
Parent bin: Amino acid metabolism > biosynthesis > glutamate family > glutamate-derived amino acids > gamma-aminobutyrate (GABA)
